Organism: Mycobacterium conspicuum. Proteins placed by automatic annotation (unreviewed entries).

Sub-pathway: spermidine from putrescine
Step 1 of 1: spermidine synthase (EC 2.5.1.16). Genes: speE (MCNS_20270, A0A1X1T8C7), speE (MCNS_52790, A0A7I7YK92)
  S-adenosyl 3-(methylsulfanyl)propylamine + putrescine = S-methyl-5'-thioadenosine + spermidine + H(+) [RHEA:12721]

Pathway: spermidine biosynthesis (amine and polyamine biosynthesis) in Mycobacterium conspicuum.
